D-Glutamine and D-glutamate metabolism in Cupriavidus nantongensis
Subsystem of 1796606.3 (emmamglass/ProbioticsAndWomensHealth), a genome-scale metabolic model of Cupriavidus nantongensis. It holds 4 reactions and 6 genes.
The model file names no subsystems; reactions are grouped by the subsystem or pathway that their identifiers have in BiGG, VMH, KEGG or MetaCyc, so a group may be only a fragment of its pathway.
Identifiers like sti:Sthe_1991 are KEGG genes, often of other species, which seem to stand in for this genome's matching genes.

reaction | equation | compartment | EC | gene rule | PMID
rxn02286_c: UDP-N-acetylmuramate:L-alanine ligase (ADP-forming) | UDP-MurNAc + ATP + L-Alanine => UDP-N-acetylmuramoyl-L-alanine + ADP + Phosphate + H+ | cytosol | 6.3.2.8 | sti:Sthe_1991 or cti:RALTA_A2728 | -
rxn02008_c: UDP-N-acetylmuramoyl-L-alanine:D-glutamate ligase(ADP-forming) | D-Glutamate + UDP-N-acetylmuramoyl-L-alanine + ATP => UDP-N-acetylmuramoyl-L-alanyl-D-glutamate + ADP + Phosphate + H+ | cytosol | 6.3.2.9 | cti:RALTA_A2731 | -
rxn01153_c: D-Glutamine amidohydrolase | D-Glutamine + H2O => NH3 + D-Glutamate | cytosol | 3.5.1.2, 3.5.1.35, 3.5.1.38 | hht:F506_08165 or cti:RALTA_A1603 | -
rxn00193_c: Glutamate Racemase | L-Glutamate <=> D-Glutamate | cytosol | 5.1.1.3 | cti:RALTA_A2032 | -